Organism: Eragrostis curvula
Source: MapMan bin assignment (PLAZA 5.0)

Genes assigned to this bin (2):
- EJB05_57311
- EJB05_54027

MapMan bin: Nucleotide metabolism > pyrimidines > catabolism > pseudouridine catabolic pathway > pseudouridine kinase (PUKI)
Identifier: 6.2.4.7.1
Parent bin: Nucleotide metabolism > pyrimidines > catabolism > pseudouridine catabolic pathway
